Organism: Lentzea albidocapillata. Proteins placed by automatic annotation (unreviewed entries).

Other members. Genes: SAMN05660733_00954 (A0A1W2B1Z9), SAMN05660733_06311 (A0A1W2FH08)

Pathway: glycosylphosphatidylinositol-anchor biosynthesis (glycolipid biosynthesis) in Lentzea albidocapillata.
